IMP biosynthesis via de novo pathway in Oceanivirga miroungae

Class: Purine metabolism. Proteins placed by automatic annotation (unreviewed entries).

Sub-pathway: IMP from 5-formamido-1-(5-phospho-D-ribosyl)imidazole-4-carboxamide
Step 1 of 1: IMP cyclohydrolase (EC 3.5.4.10); phosphoribosylaminoimidazolecarboxamide formyltransferase (EC 2.1.2.3). Genes: purH (OMES3154_00803, A0A6I8M9M6)
  IMP + H2O = 5-formamido-1-(5-phospho-D-ribosyl)imidazole-4-carboxamide [RHEA:18445]
  (6R)-10-formyltetrahydrofolate + 5-amino-1-(5-phospho-beta-D-ribosyl)imidazole-4-carboxamide = 5-formamido-1-(5-phospho-D-ribosyl)imidazole-4-carboxamide + (6S)-5,6,7,8-tetrahydrofolate [RHEA:22192]

Sub-pathway: N(1)-(5-phospho-D-ribosyl)glycinamide from 5-phospho-alpha-D-ribose 1-diphosphate
Step 1 of 2: amidophosphoribosyltransferase (EC 2.4.2.14). Genes: purF (OMES3154_00806, A0A6I8MBE3)
  5-phospho-beta-D-ribosylamine + L-glutamate + diphosphate = 5-phospho-alpha-D-ribose 1-diphosphate + L-glutamine + H2O [RHEA:14905]
Step 2 of 2: phosphoribosylamine--glycine ligase (EC 6.3.4.13). Genes: purD (OMES3154_00802, A0A6I8ME81)
  5-phospho-beta-D-ribosylamine + glycine + ATP = N(1)-(5-phospho-beta-D-ribosyl)glycinamide + ADP + phosphate + H(+) [RHEA:17453]

Sub-pathway: N(2)-formyl-N(1)-(5-phospho-D-ribosyl)glycinamide from N(1)-(5-phospho-D-ribosyl)glycinamide (10-formyl THF route)
Step 1 of 1: phosphoribosylglycinamide formyltransferase 1 (EC 2.1.2.2). Genes: purN (OMES3154_00804, A0A6I8M7X9)
  N(1)-(5-phospho-beta-D-ribosyl)glycinamide + (6R)-10-formyltetrahydrofolate = N(2)-formyl-N(1)-(5-phospho-beta-D-ribosyl)glycinamide + (6S)-5,6,7,8-tetrahydrofolate + H(+) [RHEA:15053]

Sub-pathway: 5-amino-1-(5-phospho-D-ribosyl)imidazole from N(2)-formyl-N(1)-(5-phospho-D-ribosyl)glycinamide
Step 2 of 2: phosphoribosylformylglycinamidine cyclo-ligase (EC 6.3.3.1). Genes: purM (OMES3154_00805, A0A6I8M7Q5)
  2-formamido-N(1)-(5-O-phospho-beta-D-ribosyl)acetamidine + ATP = 5-amino-1-(5-phospho-beta-D-ribosyl)imidazole + ADP + phosphate + H(+) [RHEA:23032]

Sub-pathway: 5-amino-1-(5-phospho-D-ribosyl)imidazole-4-carboxylate from 5-amino-1-(5-phospho-D-ribosyl)imidazole (N5-CAIR route)
Step 2 of 2: 5-(carboxyamino)imidazole ribonucleotide mutase (EC 5.4.99.18). Genes: purE (OMES3154_00808, A0A6I8MDJ6)
  5-carboxyamino-1-(5-phospho-D-ribosyl)imidazole + H(+) = 5-amino-1-(5-phospho-D-ribosyl)imidazole-4-carboxylate [RHEA:13193]

Sub-pathway: 5-amino-1-(5-phospho-D-ribosyl)imidazole-4-carboxamide from 5-amino-1-(5-phospho-D-ribosyl)imidazole-4-carboxylate
Step 1 of 2: phosphoribosylaminoimidazolesuccinocarboxamide synthase (EC 6.3.2.6). Genes: purC (OMES3154_00807, A0A6I8M6K5)
  5-amino-1-(5-phospho-D-ribosyl)imidazole-4-carboxylate + L-aspartate + ATP = (2S)-2-[5-amino-1-(5-phospho-beta-D-ribosyl)imidazole-4-carboxamido]succinate + ADP + phosphate + 2 H(+) [RHEA:22628]
Step 2 of 2: adenylosuccinate lyase (EC 4.3.2.2). Genes: OMES3154_00777 (A0A6I8MEH7)
  N(6)-(1,2-dicarboxyethyl)-AMP = fumarate + AMP [RHEA:16853]
  (2S)-2-[5-amino-1-(5-phospho-beta-D-ribosyl)imidazole-4-carboxamido]succinate = 5-amino-1-(5-phospho-beta-D-ribosyl)imidazole-4-carboxamide + fumarate [RHEA:23920]
